One subsystem of Lactobacillus kisonensis DSM 19906 = JCM 15041 (Tjmoutinho/Lactobacillus), a genome-scale metabolic model of Lentilactobacillus kisonensis DSM 19906 = JCM 15041: 15 reactions and 22 genes.
The model file names no subsystems; reactions are grouped by the subsystem or pathway that their identifiers have in BiGG, VMH, KEGG or MetaCyc, so a group may be only a fragment of its pathway.

1. UDPglucose 4-epimerase, EC 5.1.3.2
   UDP-glucose ⇌ UDP-galactose  (cytosol)
   Genes: 1423766_._3_._peg_._2989 or 1423766_._3_._peg_._3601

2. UTP:alpha-D-galactose-1-phosphate uridylyltransferase, EC 2.7.7.10
   UTP + D-Galactose 1-phosphate ⇌ PPi + UDP-galactose  (cytosol)
   Genes: 1423766_._3_._peg_._2039 or 1423766_._3_._peg_._2991

3. D-Galactose 6-phosphate ketol-isomerase, EC 5.3.1.26
   6-Phospho-D-galactose ⇌ D-Tagatose 6-phosphate  (cytosol)
   Genes: 1423766_._3_._peg_._518

4. UTP:D-Tagatose 6-phosphate 1-phosphotransferase, EC 2.7.1.11
   UTP + D-Tagatose 6-phosphate ⇌ UDP + H+ + D-Tagatose 1,6-biphosphate  (cytosol)
   Genes: 1423766_._3_._peg_._400 or 1423766_._3_._peg_._401 or 1423766_._3_._peg_._970 or 1423766_._3_._peg_._971

5. CTP:D-Tagatose 6-phosphate 1-phosphotransferase, EC 2.7.1.11
   CTP + D-Tagatose 6-phosphate ⇌ H+ + CDP + D-Tagatose 1,6-biphosphate  (cytosol)
   Genes: 1423766_._3_._peg_._400 or 1423766_._3_._peg_._401 or 1423766_._3_._peg_._970 or 1423766_._3_._peg_._971

6. ATP:D-tagatose-6-phosphate 1-phosphotransferase, EC 2.7.1.11, 2.7.1.144, 2.7.1.56
   ATP + D-Tagatose 6-phosphate ⇌ ADP + H+ + D-Tagatose 1,6-biphosphate  (cytosol)
   Genes: (1423766_._3_._peg_._400 or 1423766_._3_._peg_._401 or 1423766_._3_._peg_._970 or 1423766_._3_._peg_._971) or 1423766_._3_._peg_._2988

7. ITP:D-Tagatose 6-phosphate 1-phosphotransferase, EC 2.7.1.11
   ITP + D-Tagatose 6-phosphate ⇌ H+ + IDP + D-Tagatose 1,6-biphosphate  (cytosol)
   Genes: 1423766_._3_._peg_._400 or 1423766_._3_._peg_._401 or 1423766_._3_._peg_._970 or 1423766_._3_._peg_._971

8. D-tagatose 1,6-bisphosphate D-glyceraldehyde-3-phosphate-lyase (glycerone-phosphate-forming), EC 4.1.2.40
   D-Tagatose 1,6-biphosphate ⇌ Glycerone-phosphate + Glyceraldehyde3-phosphate  (cytosol)
   Genes: 1423766_._3_._peg_._972 or 1423766_._3_._peg_._973

9. 2-dehydro-3-deoxy-D-galactonate-6-phosphate D-glyceraldehyde-3-phosphate-lyase (pyruvate-forming), EC 4.1.2.21, 4.1.2.55
   2-Dehydro-3-deoxy-D-galactonate 6-phosphate ⇌ Pyruvate + Glyceraldehyde3-phosphate  (cytosol)
   Genes: 1423766_._3_._peg_._161

10. a-galactosidase (stachyose), EC 3.2.1.22
   H2O + Stachyose → Galactose + Melitose  (cytosol)
   Genes: 1423766_._3_._peg_._1861 or 1423766_._3_._peg_._1862 or 1423766_._3_._peg_._668 or 1423766_._3_._peg_._673

11. melibiose galactohydrolase, EC 3.2.1.22
   H2O + Melibiose ⇌ D-Glucose + Galactose  (cytosol)
   Genes: 1423766_._3_._peg_._1861 or 1423766_._3_._peg_._1862 or 1423766_._3_._peg_._668 or 1423766_._3_._peg_._673

12. ATP:D-galactose 1-phosphotransferase, EC 2.7.1.6
   ATP + Galactose ⇌ ADP + H+ + D-Galactose 1-phosphate  (cytosol)
   Genes: 1423766_._3_._peg_._2988

13. Raffinose galactohydrolase, EC 3.2.1.22
   H2O + Melitose → Sucrose + Galactose  (cytosol)
   Genes: 1423766_._3_._peg_._1861 or 1423766_._3_._peg_._1862 or 1423766_._3_._peg_._668 or 1423766_._3_._peg_._673

14. sucrose glucohydrolase, EC 3.2.1.10, 3.2.1.20, 3.2.1.48
   H2O + Sucrose → D-Glucose + D-Fructose  (cytosol)
   Genes: (1423766_._3_._peg_._1082 or 1423766_._3_._peg_._1083 or 1423766_._3_._peg_._3072 or 1423766_._3_._peg_._3086) or 1423766_._3_._peg_._708

15. rxn03838, EC 3.2.1.22
   H2O + Manninotriose → Galactose + Melibiose  (cytosol)
   Genes: 1423766_._3_._peg_._1861 or 1423766_._3_._peg_._1862 or 1423766_._3_._peg_._668 or 1423766_._3_._peg_._673

Genes: 1423766_._3_._peg_._400, 1423766_._3_._peg_._401, 1423766_._3_._peg_._970, 1423766_._3_._peg_._971, 1423766_._3_._peg_._2988, 1423766_._3_._peg_._2989, 1423766_._3_._peg_._3601, 1423766_._3_._peg_._972, 1423766_._3_._peg_._973, 1423766_._3_._peg_._1082, 1423766_._3_._peg_._1083, 1423766_._3_._peg_._3072, 1423766_._3_._peg_._3086, 1423766_._3_._peg_._708, 1423766_._3_._peg_._518, 1423766_._3_._peg_._1861, 1423766_._3_._peg_._1862, 1423766_._3_._peg_._668, 1423766_._3_._peg_._673, 1423766_._3_._peg_._2039, 1423766_._3_._peg_._2991, 1423766_._3_._peg_._161

Subsystem: Galactose metabolism